MapMan bin: Chromatin organisation > chromatin structure > DNA wrapping > histone (H2B)
Species: Actinidia chinensis
Database: MapMan bin assignment (PLAZA 5.0)
Identifier: 12.1.1.2
Parent bin: Chromatin organisation > chromatin structure > DNA wrapping

Genes assigned to this bin (12):
Actinidia05295 Actinidia16440 Actinidia21233 Actinidia23957 Actinidia23958 Actinidia24155 Actinidia28248 Actinidia32587 Actinidia33855 Actinidia34788 Actinidia37218 Actinidia37232
